Organism: Danio rerio

Receptors in cell-cell communication lists:
npr2: listed by CellChatDB, ConnectomeDB2025; NPR1 signalling; secreted signaling; KEGG: mmu04080; inferred from the human pair; PMID 29934640, 1309330
npr1a: listed by ConnectomeDB2025; inferred from the human pair; PMID 12547834, 8700153
npr3: listed by ConnectomeDB2025; inferred from the human pair; PMID 11533490, 2169733

Ligand: nppa